MapMan bin: Nucleotide metabolism > purines > ribonucleotide (RN) anabolism > glycinamide RN synthetase (GARS)
Species: Chara braunii
Database: MapMan bin assignment (PLAZA 5.0)
Identifier: 6.1.1.2
Parent bin: Nucleotide metabolism > purines > ribonucleotide (RN) anabolism

Genes assigned to this bin (1):
- CBR_g36226
